EMBL GEMs Weissella bombi R 53094: Cell Envelope Biosynthesis
Organism: Weissella bombi R 53094
78 reactions and 24 genes.
The model file names no subsystems; reactions are grouped by the subsystem or pathway that their identifiers have in BiGG, VMH, KEGG or MetaCyc, so a group may be only a fragment of its pathway.

- Acetoacetyl-ACP + H+ + Nicotinamide adenine dinucleotide phosphate - reduced ⇌ (3R)-3-Hydroxyacyl-[acyl-carrier protein] + Nicotinamide adenine dinucleotide phosphate in the cytosol. 3-oxoacyl-[acyl-carrier-protein] reductase (n-C4:0) (EC 1.1.1.100), encoded by WP_092461168.1 or WP_092462375.1.
- (3R)-3-Hydroxyacyl-[acyl-carrier protein] → But-2-enoyl-[acyl-carrier protein] + H2O in the cytosol. 3-hydroxyacyl-[acyl-carrier-protein] dehydratase (n-C4:0) (EC 4.2.1.58), encoded by WP_092462369.1 or WP_092462387.1.
- But-2-enoyl-[acyl-carrier protein] + H+ + Nicotinamide adenine dinucleotide - reduced → Butyryl-ACP (n-C4:0ACP) + Nicotinamide adenine dinucleotide in the cytosol. Enoyl-[acyl-carrier-protein] reductase (NADH) (n-C4:0) (EC 2.3.1.-), encoded by WP_092462379.1.
- Butyryl-ACP (n-C4:0ACP) + H+ + Malonyl-[acyl-carrier protein] → 3-Oxohexanoyl-[acyl-carrier protein] + Acyl carrier protein + CO2 in the cytosol. 3-oxoacyl-[acyl-carrier-protein] synthase (n-C6:0) (EC 2.3.1.86), encoded by WP_092462373.1 or WP_092462383.1.
- 3-Oxohexanoyl-[acyl-carrier protein] + H+ + Nicotinamide adenine dinucleotide phosphate - reduced ⇌ (R)-3-Hydroxyhexanoyl-[acyl-carrier protein] + Nicotinamide adenine dinucleotide phosphate in the cytosol. 3-oxoacyl-[acyl-carrier-protein] reductase (n-C6:0) (EC 2.3.1.86), encoded by WP_092461168.1 or WP_092462375.1.
- (R)-3-Hydroxyhexanoyl-[acyl-carrier protein] → H2O + Trans-Hex-2-enoyl-[acyl-carrier protein] in the cytosol. 3-hydroxyacyl-[acyl-carrier-protein] dehydratase (n-C6:0) (EC 4.2.1.59), encoded by WP_092462369.1 or WP_092462387.1.
- H+ + Nicotinamide adenine dinucleotide - reduced + Trans-Hex-2-enoyl-[acyl-carrier protein] → Hexanoyl-ACP (n-C6:0ACP) + Nicotinamide adenine dinucleotide in the cytosol. Enoyl-[acyl-carrier-protein] reductase (NADH) (n-C6:0) (EC 2.3.1.-), encoded by WP_092462379.1.
- H+ + Hexanoyl-ACP (n-C6:0ACP) + Malonyl-[acyl-carrier protein] → 3-Oxooctanoyl-[acyl-carrier protein] + Acyl carrier protein + CO2 in the cytosol. 3-oxoacyl-[acyl-carrier-protein] synthase (n-C8:0) (EC 2.3.1.86), encoded by WP_092462373.1 or WP_092462383.1.
- 3-Oxooctanoyl-[acyl-carrier protein] + H+ + Nicotinamide adenine dinucleotide phosphate - reduced ⇌ (R)-3-Hydroxyoctanoyl-[acyl-carrier protein] + Nicotinamide adenine dinucleotide phosphate in the cytosol. 3-oxoacyl-[acyl-carrier-protein] reductase (n-C8:0) (EC 2.3.1.86), encoded by WP_092461168.1 or WP_092462375.1.
- (R)-3-Hydroxyoctanoyl-[acyl-carrier protein] → H2O + Trans-Oct-2-enoyl-[acyl-carrier protein] in the cytosol. 3-hydroxyacyl-[acyl-carrier-protein] dehydratase (n-C8:0) (EC 4.2.1.59), encoded by WP_092462369.1 or WP_092462387.1.
- H+ + Nicotinamide adenine dinucleotide - reduced + Trans-Oct-2-enoyl-[acyl-carrier protein] → Nicotinamide adenine dinucleotide + Octanoyl-ACP (n-C8:0ACP) in the cytosol. Enoyl-[acyl-carrier-protein] reductase (NADH) (n-C8:0) (EC 2.3.1.-), encoded by WP_092462379.1.
- H+ + Malonyl-[acyl-carrier protein] + Octanoyl-ACP (n-C8:0ACP) → 3-Oxodecanoyl-[acyl-carrier protein] + Acyl carrier protein + CO2 in the cytosol. 3-oxoacyl-[acyl-carrier-protein] synthase (n-C10:0) (EC 2.3.1.86), encoded by WP_092462373.1 or WP_092462383.1.
- 3-Oxodecanoyl-[acyl-carrier protein] + H+ + Nicotinamide adenine dinucleotide phosphate - reduced ⇌ (R)-3-Hydroxydecanoyl-[acyl-carrier protein] + Nicotinamide adenine dinucleotide phosphate in the cytosol. 3-oxoacyl-[acyl-carrier-protein] reductase (n-C10:0) (EC 2.3.1.86), encoded by WP_092461168.1 or WP_092462375.1.
- (R)-3-Hydroxydecanoyl-[acyl-carrier protein] → H2O + Trans-Dec-2-enoyl-[acyl-carrier protein] in the cytosol. 3-hydroxyacyl-[acyl-carrier-protein] dehydratase (n-C10:0) (EC 4.2.1.59), encoded by WP_092462369.1 or WP_092462387.1.
- H+ + Nicotinamide adenine dinucleotide - reduced + Trans-Dec-2-enoyl-[acyl-carrier protein] → Decanoyl-ACP (n-C10:0ACP) + Nicotinamide adenine dinucleotide in the cytosol. Enoyl-[acyl-carrier-protein] reductase (NADH) (n-C10:0) (EC 2.3.1.-), encoded by WP_092462379.1.
- Decanoyl-ACP (n-C10:0ACP) + H+ + Malonyl-[acyl-carrier protein] → 3-Oxododecanoyl-[acyl-carrier protein] + Acyl carrier protein + CO2 in the cytosol. 3-oxoacyl-[acyl-carrier-protein] synthase (n-C12:0) (EC 2.3.1.86), encoded by WP_092462373.1 or WP_092462383.1.
- 3-Oxododecanoyl-[acyl-carrier protein] + H+ + Nicotinamide adenine dinucleotide phosphate - reduced ⇌ (R)-3-Hydroxydodecanoyl-[acyl-carrier protein] + Nicotinamide adenine dinucleotide phosphate in the cytosol. 3-oxoacyl-[acyl-carrier-protein] reductase (n-C12:0) (EC 2.3.1.86), encoded by WP_092461168.1 or WP_092462375.1.
- (R)-3-Hydroxydodecanoyl-[acyl-carrier protein] → H2O + Trans-Dodec-2-enoyl-[acyl-carrier protein] in the cytosol. 3-hydroxyacyl-[acyl-carrier-protein] dehydratase (n-C12:0) (EC 4.2.1.59), encoded by WP_092462369.1 or WP_092462387.1.
- H+ + Nicotinamide adenine dinucleotide - reduced + Trans-Dodec-2-enoyl-[acyl-carrier protein] → Dodecanoyl-ACP (n-C12:0ACP) + Nicotinamide adenine dinucleotide in the cytosol. Enoyl-[acyl-carrier-protein] reductase (NADH) (n-C12:0) (EC 2.3.1.-), encoded by WP_092462379.1.
- Dodecanoyl-ACP (n-C12:0ACP) + H+ + Malonyl-[acyl-carrier protein] → 3-Oxotetradecanoyl-[acyl-carrier protein] + Acyl carrier protein + CO2 in the cytosol. 3-oxoacyl-[acyl-carrier-protein] synthase (n-C14:0) (EC 2.3.1.86), encoded by WP_092462373.1 or WP_092462383.1.
- 3-Oxotetradecanoyl-[acyl-carrier protein] + H+ + Nicotinamide adenine dinucleotide phosphate - reduced ⇌ (R)-3-Hydroxytetradecanoyl-[acyl-carrier protein] + Nicotinamide adenine dinucleotide phosphate in the cytosol. 3-oxoacyl-[acyl-carrier-protein] reductase (n-C14:0) (EC 2.3.1.86), encoded by WP_092461168.1 or WP_092462375.1.
- (R)-3-Hydroxytetradecanoyl-[acyl-carrier protein] → H2O + Trans-Tetradec-2-enoyl-[acyl-carrier protein] in the cytosol. 3-hydroxyacyl-[acyl-carrier-protein] dehydratase (n-C14:0) (EC 4.2.1.59), encoded by WP_092462369.1 or WP_092462387.1.
- H+ + Nicotinamide adenine dinucleotide - reduced + Trans-Tetradec-2-enoyl-[acyl-carrier protein] → Myristoyl-ACP (n-C14:0ACP) + Nicotinamide adenine dinucleotide in the cytosol. Enoyl-[acyl-carrier-protein] reductase (NADH) (n-C14:0) (EC 2.3.1.-), encoded by WP_092462379.1.
- H+ + Malonyl-[acyl-carrier protein] + Myristoyl-ACP (n-C14:0ACP) → 3-Oxohexadecanoyl-[acyl-carrier protein] + Acyl carrier protein + CO2 in the cytosol. 3-oxoacyl-[acyl-carrier-protein] synthase (n-C16:0) (EC 2.3.1.86), encoded by WP_092462373.1 or WP_092462383.1.
- 3-Oxohexadecanoyl-[acyl-carrier protein] + H+ + Nicotinamide adenine dinucleotide phosphate - reduced ⇌ R-3-hydroxypalmitoyl-[acyl-carrier protein] + Nicotinamide adenine dinucleotide phosphate in the cytosol. 3-oxoacyl-[acyl-carrier-protein] reductase (n-C16:0) (EC 2.3.1.86), encoded by WP_092461168.1 or WP_092462375.1.
- R-3-hydroxypalmitoyl-[acyl-carrier protein] → H2O + Trans-Hexadec-2-enoyl-[acyl-carrier protein] in the cytosol. 3-hydroxyacyl-[acyl-carrier-protein] dehydratase (n-C16:0) (EC 4.2.1.59), encoded by WP_092462369.1 or WP_092462387.1.
- H+ + Nicotinamide adenine dinucleotide - reduced + Trans-Hexadec-2-enoyl-[acyl-carrier protein] → Nicotinamide adenine dinucleotide + Palmitoyl-ACP (n-C16:0ACP) in the cytosol. Enoyl-[acyl-carrier-protein] reductase (NADH) (n-C16:0) (EC 1.3.1.9), encoded by WP_092462379.1.
- H+ + Malonyl-[acyl-carrier protein] + Palmitoyl-ACP (n-C16:0ACP) → 3-Oxooctadecanoyl-[acyl-carrier protein] + Acyl carrier protein + CO2 in the cytosol. 3-oxoacyl-[acyl-carrier-protein] synthase (n-C18:0) (EC 2.3.1.41), encoded by WP_092462373.1 or WP_092462383.1.
- 3-Oxooctadecanoyl-[acyl-carrier protein] + H+ + Nicotinamide adenine dinucleotide phosphate - reduced ⇌ (R)-3-Hydroxyoctadecanoyl-[acyl-carrier protein] + Nicotinamide adenine dinucleotide phosphate in the cytosol. 3-oxoacyl-[acyl-carrier-protein] reductase (n-C18:0) (EC 1.1.1.100), encoded by WP_092461168.1 or WP_092462375.1.
- (R)-3-Hydroxyoctadecanoyl-[acyl-carrier protein] → H2O + Trans-octadec-2-enoyl-[acyl-carrier protein] in the cytosol. 3-hydroxyacyl-[acyl-carrier-protein] dehydratase (n-C18:0) (EC 4.2.1.61), encoded by WP_092462369.1 or WP_092462387.1.
- H+ + Nicotinamide adenine dinucleotide - reduced + Trans-octadec-2-enoyl-[acyl-carrier protein] → Nicotinamide adenine dinucleotide + Octadecanoyl-ACP (n-C18:0ACP) in the cytosol. Enoyl-[acyl-carrier-protein] reductase (NADH) (n-C18:0) (EC 1.3.1.9), encoded by WP_092462379.1.
- Acyl carrier protein + ATP + Tetradecanoate (n-C14:0) → AMP + Myristoyl-ACP (n-C14:0ACP) + Diphosphate in the cytosol. Acyl-[acyl-carrier-protein] synthetase (n-C14:0) (EC 6.2.1.20), no gene assigned.
- Acyl carrier protein + ATP + Hexadecanoate (n-C16:0) → AMP + Palmitoyl-ACP (n-C16:0ACP) + Diphosphate in the cytosol. Acyl-[acyl-carrier-protein] synthetase  (n-C16:0) (EC 6.2.1.20), no gene assigned.
- Acyl carrier protein + ATP + Octadecenoate (n-C18:1) → AMP + Cis-octadec-11-enoyl-[acyl-carrier protein] (n-C18:1) + Diphosphate in the cytosol. Acyl-[acyl-carrier-protein] synthetase  (n-C18:1), no gene assigned.
- Acyl carrier protein + ATP + Octadecanoate (n-C18:0) → AMP + Octadecanoyl-ACP (n-C18:0ACP) + Diphosphate in the cytosol. Acyl-[acyl-carrier-protein] synthetase  (n-C18:0) (EC 6.2.1.20), no gene assigned.
- Acyl carrier protein + ATP + Dodecanoate (n-C12:0) → AMP + Dodecanoyl-ACP (n-C12:0ACP) + Diphosphate in the cytosol. Acyl-[acyl-carrier-protein] synthetase  (n-C12:0) (EC 6.2.1.), no gene assigned.
- Trans-Dec-2-enoyl-[acyl-carrier protein] ⇌ Cis-dec-3-enoyl-[acyl-carrier protein] (n-C10:1) in the cytosol. Trans-2-decenoyl-ACP isomerase, encoded by WP_092462387.1.
- Cis-dec-3-enoyl-[acyl-carrier protein] (n-C10:1) + H+ + Malonyl-[acyl-carrier protein] → 3-oxo-cis-dodec-5-enoyl-[acyl-carrier protein] + Acyl carrier protein + CO2 in the cytosol. 3-oxoacyl-[acyl-carrier-protein] synthase (n-C12:1) (EC 2.3.1.41), encoded by WP_092462373.1 or WP_092462383.1.
- 3-oxo-cis-dodec-5-enoyl-[acyl-carrier protein] + H+ + Nicotinamide adenine dinucleotide phosphate - reduced → (R)-3-hydroxy-cis-dodec-5-enoyl-[acyl-carrier protein] + Nicotinamide adenine dinucleotide phosphate in the cytosol. 3-oxoacyl-[acyl-carrier-protein] reductase (n-C12:1) (EC 1.1.1.100), encoded by WP_092461168.1 or WP_092462375.1.
- (R)-3-hydroxy-cis-dodec-5-enoyl-[acyl-carrier protein] → H2O + Trans-3-cis-5-dodecenoyl-[acyl-carrier protein] in the cytosol. 3-hydroxyacyl-[acyl-carrier-protein] dehydratase (n-C12:1) (EC 4.2.1.61), encoded by WP_092462369.1 or WP_092462387.1.
- H+ + Nicotinamide adenine dinucleotide - reduced + Trans-3-cis-5-dodecenoyl-[acyl-carrier protein] → Cis-dodec-5-enoyl-[acyl-carrier protein] (n-C12:1) + Nicotinamide adenine dinucleotide in the cytosol. Enoyl-[acyl-carrier-protein] reductase (NADH) (n-C12:1) (EC 1.3.1.9), encoded by WP_092462379.1.
- Cis-dodec-5-enoyl-[acyl-carrier protein] (n-C12:1) + H+ + Malonyl-[acyl-carrier protein] → 3-oxo-cis-myristol-7-eoyl-[acyl-carrier protein] + Acyl carrier protein + CO2 in the cytosol. 3-oxoacyl-[acyl-carrier-protein] synthase (n-C14:1) (EC 2.3.1.41), encoded by WP_092462373.1 or WP_092462383.1.
- 3-oxo-cis-myristol-7-eoyl-[acyl-carrier protein] + H+ + Nicotinamide adenine dinucleotide phosphate - reduced → (R)-3-hydroxy-cis-myristol-7-eoyl-[acyl-carrier protein] + Nicotinamide adenine dinucleotide phosphate in the cytosol. 3-oxoacyl-[acyl-carrier-protein] reductase (n-C14:1) (EC 1.1.1.100), encoded by WP_092461168.1 or WP_092462375.1.
- (R)-3-hydroxy-cis-myristol-7-eoyl-[acyl-carrier protein] → H2O + Trans-3-cis-7-myristoleoyl-[acyl-carrier protein] in the cytosol. 3-hydroxyacyl-[acyl-carrier-protein] dehydratase (n-C14:1) (EC 4.2.1.61), encoded by WP_092462369.1 or WP_092462387.1.
- H+ + Nicotinamide adenine dinucleotide - reduced + Trans-3-cis-7-myristoleoyl-[acyl-carrier protein] → Nicotinamide adenine dinucleotide + Cis-tetradec-7-enoyl-[acyl-carrier protein] (n-C14:1) in the cytosol. Enoyl-[acyl-carrier-protein] reductase (NADH) (n-C14:1) (EC 1.3.1.9), encoded by WP_092462379.1.
- H+ + Malonyl-[acyl-carrier protein] + Cis-tetradec-7-enoyl-[acyl-carrier protein] (n-C14:1) → 3-oxo-cis-palm-9-eoyl-[acyl-carrier protein] + Acyl carrier protein + CO2 in the cytosol. 3-oxoacyl-[acyl-carrier-protein] synthase (n-C16:1) (EC 2.3.1.41), encoded by WP_092462373.1 or WP_092462383.1.
- 3-oxo-cis-palm-9-eoyl-[acyl-carrier protein] + H+ + Nicotinamide adenine dinucleotide phosphate - reduced → (R)-3-hydroxy-cis-palm-9-eoyl-[acyl-carrier protein] + Nicotinamide adenine dinucleotide phosphate in the cytosol. 3-oxoacyl-[acyl-carrier-protein] reductase (n-C16:1) (EC 1.1.1.100), encoded by WP_092461168.1 or WP_092462375.1.
- (R)-3-hydroxy-cis-palm-9-eoyl-[acyl-carrier protein] → H2O + Trans-3-cis-9-palmitoleoyl-[acyl-carrier protein] in the cytosol. 3-hydroxyacyl-[acyl-carrier-protein] dehydratase (n-C16:1) (EC 4.2.1.61), encoded by WP_092462369.1 or WP_092462387.1.
- H+ + Nicotinamide adenine dinucleotide - reduced + Trans-3-cis-9-palmitoleoyl-[acyl-carrier protein] → Cis-hexadec-9-enoyl-[acyl-carrier protein] (n-C16:1) + Nicotinamide adenine dinucleotide in the cytosol. Enoyl-[acyl-carrier-protein] reductase (NADH) (n-C16:1) (EC 1.3.1.9), encoded by WP_092462379.1.
- H+ + Cis-hexadec-9-enoyl-[acyl-carrier protein] (n-C16:1) + Malonyl-[acyl-carrier protein] → 3-oxo-cis-vacc-11-enoyl-[acyl-carrier protein] + Acyl carrier protein + CO2 in the cytosol. 3-oxoacyl-[acyl-carrier-protein] synthase (n-C18:1) (EC 2.3.1.179), encoded by WP_092462373.1 or WP_092462383.1.
- 3-oxo-cis-vacc-11-enoyl-[acyl-carrier protein] + H+ + Nicotinamide adenine dinucleotide phosphate - reduced → (R)-3-hydroxy-cis-vacc-11-enoyl-[acyl-carrier protein] + Nicotinamide adenine dinucleotide phosphate in the cytosol. 3-oxoacyl-[acyl-carrier-protein] reductase (n-C18:1) (EC 1.1.1.100), encoded by WP_092461168.1 or WP_092462375.1.
- (R)-3-hydroxy-cis-vacc-11-enoyl-[acyl-carrier protein] → H2O + Trans-3-cis-11-vacceoyl-[acyl-carrier protein] in the cytosol. 3-hydroxyacyl-[acyl-carrier-protein] dehydratase (n-C18:1) (EC 4.2.1.61), encoded by WP_092462369.1 or WP_092462387.1.
- H+ + Nicotinamide adenine dinucleotide - reduced + Trans-3-cis-11-vacceoyl-[acyl-carrier protein] → Nicotinamide adenine dinucleotide + Cis-octadec-11-enoyl-[acyl-carrier protein] (n-C18:1) in the cytosol. Enoyl-[acyl-carrier-protein] reductase (NADH) (n-C18:1) (EC 1.3.1.9), encoded by WP_092462379.1.
- 2 D-Alanine + ATP ⇌ ADP + D-Alanyl-D-alanine + H+ + Phosphate in the cytosol. D-alanine-D-alanine ligase (reversible) (EC 6.3.2.4), encoded by WP_092462608.1.
- D-Alanyl-D-alanine + ATP + UDP-N-acetylmuramoyl-L-alanyl-D-gamma-glutamyl-meso-2,6-diaminopimelate → ADP + H+ + Phosphate + UDP-N-acetylmuramoyl-L-alanyl-D-glutamyl-meso-2,6-diaminopimeloyl-D-alanyl-D-alanine in the cytosol. UDP-N-acetylmuramoyl-L-alanyl-D-glutamyl-meso-2,6-diaminopimeloyl-D-alanyl-D-alanine synthetase (EC 6.3.2.10), encoded by WP_092463305.1.
- Undecaprenyl phosphate + UDP-N-acetylmuramoyl-L-alanyl-D-glutamyl-meso-2,6-diaminopimeloyl-D-alanyl-D-alanine → Undecaprenyl-diphospho-N-acetylmuramoyl-L-alanyl-D-glutamyl-meso-2,6-diaminopimeloyl-D-alanyl-D-alanine + UMP in the cytosol. Phospho-N-acetylmuramoyl-pentapeptide-transferase (meso-2,6-diaminopimelate) (EC 2.7.8.13), encoded by WP_092461930.1.
- UDP-N-acetyl-D-glucosamine + Undecaprenyl-diphospho-N-acetylmuramoyl-L-alanyl-D-glutamyl-meso-2,6-diaminopimeloyl-D-alanyl-D-alanine → H+ + Undecaprenyl-diphospho-N-acetylmuramoyl-(N-acetylglucosamine)-L-ala-D-glu-meso-2,6-diaminopimeloyl-D-ala-D-ala + UDP in the cytosol. UDP-N-acetylglucosamine-N-acetylmuramyl-(pentapeptide)pyrophosphoryl-undecaprenol N-acetylglucosamine transferase (EC 2.4.1.227), encoded by WP_092461926.1.
- ATP [cytosol] + Coenzyme A [cytosol] + H+ [periplasm] + Tetradecenoate (n-C14:1) [periplasm] → AMP [cytosol] + H+ [cytosol] + Diphosphate [cytosol] + Tetradecenoyl-CoA (n-C14:1CoA) [cytosol]. Fatty-acid-CoA ligase (tetradecenoate transport via vectoral Co-A coupling), no gene assigned.
- H2O + Tetradecenoyl-CoA (n-C14:1CoA) → Coenzyme A + H+ + Tetradecenoate (n-C14:1) in the cytosol. Fatty-acid-CoA thioesterase (tetradecenoate), no gene assigned.
- ATP [cytosol] + Coenzyme A [cytosol] + H+ [periplasm] + Octadecenoate (n-C18:1) [periplasm] → AMP [cytosol] + H+ [cytosol] + Octadecenoyl-CoA (n-C18:1CoA) [cytosol] + Diphosphate [cytosol]. Fatty-acid-CoA ligase (octadecenoate transport via vectoral Co-A coupling), no gene assigned.
- Acetyl-CoA + D-Glucosamine 1-phosphate → N-Acetyl-D-glucosamine 1-phosphate + Coenzyme A + H+ in the cytosol. Glucosamine-1-phosphate N-acetyltransferase (EC 2.3.1.157), encoded by WP_092463164.1.
- N-Acetyl-D-glucosamine 1-phosphate + H+ + UTP → Diphosphate + UDP-N-acetyl-D-glucosamine in the cytosol. UDP-N-acetylglucosamine diphosphorylase (EC 2.7.7.23), encoded by WP_092463164.1.
- Phosphoenolpyruvate + UDP-N-acetyl-D-glucosamine → Phosphate + UDP-N-acetyl-3-O-(1-carboxyvinyl)-D-glucosamine in the cytosol. UDP-N-acetylglucosamine 1-carboxyvinyltransferase (EC 2.5.1.7), encoded by WP_092463497.1.
- H+ + Nicotinamide adenine dinucleotide phosphate - reduced + UDP-N-acetyl-3-O-(1-carboxyvinyl)-D-glucosamine → Nicotinamide adenine dinucleotide phosphate + UDP-N-acetylmuramate in the cytosol. UDP-N-acetylenolpyruvoylglucosamine reductase (EC 1.3.1.98), encoded by WP_092462698.1.
- L-Alanine + ATP + UDP-N-acetylmuramate → ADP + H+ + Phosphate + UDP-N-acetylmuramoyl-L-alanine in the cytosol. UDP-N-acetylmuramoyl-L-alanine synthetase (EC 6.3.2.8), encoded by WP_092461178.1.
- ATP + D-Glutamate + UDP-N-acetylmuramoyl-L-alanine → ADP + H+ + Phosphate + UDP-N-acetylmuramoyl-L-alanyl-D-glutamate in the cytosol. UDP-N-acetylmuramoyl-L-alanyl-D-glutamate synthetase (EC 6.3.2.9), encoded by WP_092461928.1.
- Meso-2,6-Diaminoheptanedioate + ATP + UDP-N-acetylmuramoyl-L-alanyl-D-glutamate → ADP + H+ + Phosphate + UDP-N-acetylmuramoyl-L-alanyl-D-gamma-glutamyl-meso-2,6-diaminopimelate in the cytosol. UDP-N-acetylmuramoyl-L-alanyl-D-glutamyl-meso-2,6-diaminopimelate synthetase (EC 6.3.2.13), encoded by WP_092461454.1 or WP_092462862.1.
- D-Glucose 1-phosphate + H+ + UTP → Diphosphate + UDPglucose in the cytosol. UTP-glucose-1-phosphate uridylyltransferase (irreversible) (EC 2.7.7.9), encoded by WP_092462738.1.
- D-Fructose 6-phosphate + L-Glutamine → D-Glucosamine 6-phosphate + L-Glutamate in the cytosol. Glutamine-fructose-6-phosphate transaminase (EC 2.6.1.16), encoded by WP_092461343.1.
- D-Glucosamine 1-phosphate ⇌ D-Glucosamine 6-phosphate in the cytosol. Phosphoglucosamine mutase (EC 5.4.2.10), encoded by WP_092462690.1.
- D-Glutamate ⇌ L-Glutamate in the cytosol. Glutamate racemase (EC 5.1.1.3), encoded by WP_092461061.1.
- H2O + 1D-myo-Inositol 1-phosphate → Myo-Inositol + Phosphate in the cytosol. Myo-inositol 1-phosphatase (EC 3.1.3.25), encoded by WP_092461103.1.
- 2 Undecaprenyl-diphospho-N-acetylmuramoyl-(N-acetylglucosamine)-L-ala-D-glu-meso-2,6-diaminopimeloyl-D-ala-D-ala → 2 H+ + Two linked disacharide pentapeptide murein units (uncrosslinked, middle of chain) + 2 Undecaprenyl diphosphate in the extracellular space. Murein polymerizing transglycosylase, encoded by WP_092461450.1.
- Two linked disacharide pentapeptide murein units (uncrosslinked, middle of chain) → D-Alanine + Two disacharide linked murein units, pentapeptide crosslinked tetrapeptide (A2pm->D-ala) (middle of chain) in the extracellular space. Murein crosslinking transpeptidase 1A:(A2pm->D-ala) (periplasm), encoded by WP_092461450.1.
- Two linked disacharide pentapeptide murein units (uncrosslinked, middle of chain) → D-Alanyl-D-alanine + Two disacharide linked murein units, pentapeptide corsslinked tripeptide (A2pm->A2pm) (middle of chain) in the extracellular space. Murein crosslinking transpeptidase 1B:(A2pm->A2pm) (periplasm), encoded by WP_092461450.1.
- Two linked disacharide pentapeptide murein units (uncrosslinked, middle of chain) + Undecaprenyl-diphospho-N-acetylmuramoyl-(N-acetylglucosamine)-L-ala-D-glu-meso-2,6-diaminopimeloyl-D-ala-D-ala → H+ + Three linked disacharide pentapeptide murein units (uncrosslinked, middle of chain) + Undecaprenyl diphosphate in the extracellular space. Murein polymerizing transglycosylase 2 (three linked units), encoded by WP_092461450.1.
- Three linked disacharide pentapeptide murein units (uncrosslinked, middle of chain) → 2 D-Alanine + Three disacharide linked murein units (pentapeptide crosslinked tetrapeptide (A2pm->D-ala) tetrapeptide corsslinked tetrapeptide (A2pm->D-ala)) (middle of chain) in the extracellular space. Murein crosslinking transpeptidase 1A:(A2pm->D-ala) (periplasm), encoded by WP_092461450.1.
- H2O + Undecaprenyl diphosphate → H+ + Phosphate + Undecaprenyl phosphate in the cytosol. Undecaprenyl-diphosphatase, no gene assigned.

Genes: WP_092462369.1, WP_092462387.1, WP_092461168.1, WP_092462375.1, WP_092462373.1, WP_092462383.1, WP_092462608.1, WP_092462379.1, WP_092463164.1, WP_092462738.1, WP_092461343.1, WP_092461061.1, WP_092461450.1, WP_092461103.1, WP_092461930.1, WP_092462690.1, WP_092461454.1, WP_092462862.1, WP_092463497.1, WP_092461926.1, WP_092461928.1, WP_092461178.1, WP_092462698.1, WP_092463305.1